Protein export - Gordonia pseudamarae
KEGG pathway gpd03060
Organism: Gordonia pseudamarae (Prokaryotes > Bacteria > Actinomycetota > Gordonia)
The steps and any description are KEGG's general ones. This genome's genes are matched to them by orthology.
Class: Genetic Information Processing > Folding, sorting and degradation

Genes
* secY (GII33_17065): preprotein translocase subunit SecY [K03076]
* secE (GII33_18460): preprotein translocase subunit SecE [K03073]
* secG (GII33_11745): preprotein translocase subunit SecG [K03075]
* secD (GII33_10470): protein translocase subunit SecD [K03072]
* secF (GII33_10475): protein translocase subunit SecF [K03074]
* yajC (GII33_10465): preprotein translocase subunit YajC [K03210]
* yidC (GII33_22675): membrane protein insertase YidC [K03217]
* GII33_12380: accessory Sec system translocase SecA2 [K03070; EC 7.4.2.8]
* secA (GII33_16820): preprotein translocase subunit SecA [K03070; EC 7.4.2.8]
* GII33_09200: signal recognition particle protein [K03106; EC 3.6.5.4]
* ffs (GII33_21075): signal recognition particle sRNA small type [K01983]
* ftsY (GII33_09180): signal recognition particle-docking protein FtsY [K03110]
* GII33_13515: ArsA family ATPase [K01551; EC 7.3.2.7, 7.3.-.-]
* arsA (GII33_22965): arsenical pump-driving ATPase [K01551; EC 7.3.2.7, 7.3.-.-]
* tatA (GII33_11050): twin-arginine translocase TatA/TatE family subunit [K03116]
* tatB (GII33_07705): Sec-independent protein translocase subunit TatB [K03117]
* tatC (GII33_11045): twin-arginine translocase subunit TatC [K03118]
* lepB (GII33_09250): signal peptidase I [K03100; EC 3.4.21.89]
* GII33_13290: signal peptidase II [K03101; EC 3.4.23.36]
